Pathway: Methane metabolism - Caproiciproducens sp. NJN-50
KEGG pathway capr00680
Organism: Caproiciproducens sp. NJN-50 (Prokaryotes > Bacteria > Clostridia > Caproiciproducens)
Genes are placed on KEGG's reference pathway by orthology. The organism may not use every step.
Only part of this genome's gene assignments is listed here.
Class: Metabolism > Energy metabolism

## Serine biosynthesis, glycerate-3P => serine (module M00020, partly present)
1. 3-Phospho-D-glycerate => 3-Phosphonooxypyruvate. 3-Phospho-D-glycerate + NAD+ <=> 3-Phosphonooxypyruvate + NADH + H+ (R01513, EC 1.1.1.95). Catalysed by D-3-phosphoglycerate dehydrogenase / 2-oxoglutarate reductase: EQM14_04695, EQM14_09815, EQM14_10200, EQM14_13660, EQM14_13695, EQM14_14180.
2. 3-Phosphonooxypyruvate => O-Phospho-L-serine. O-Phospho-L-serine + 2-Oxoglutarate <=> 3-Phosphonooxypyruvate + L-Glutamate (R04173, EC 2.6.1.52). Catalysed by phosphoserine aminotransferase: serC (EQM14_14175).
3. O-Phospho-L-serine => L-Serine. Reaction R00582.

## Formaldehyde assimilation, ribulose monophosphate pathway (module M00345, partly present)
1. D-Ribulose 5-phosphate + Formaldehyde => D-arabino-Hex-3-ulose 6-phosphate. Reaction R05338.
2. D-arabino-Hex-3-ulose 6-phosphate => D-Fructose 6-phosphate. Reaction R05339.
3. D-Fructose 6-phosphate => D-Fructose 1,6-bisphosphate. ATP + D-Fructose 6-phosphate <=> ADP + D-Fructose 1,6-bisphosphate (R00756, EC 2.7.1.11). Catalysed by 6-phosphofructokinase 1: pfkA (EQM14_05570); ATP-dependent phosphofructokinase / diphosphate-dependent phosphofructokinase: EQM14_07565, EQM14_14945.
4. D-Fructose 1,6-bisphosphate <=> D-Glyceraldehyde 3-phosphate. D-Fructose 1,6-bisphosphate <=> Glycerone phosphate + D-Glyceraldehyde 3-phosphate (R01068, EC 4.1.2.13). Catalysed by fructose-bisphosphate aldolase, class II: fba (EQM14_00460), EQM14_04680, EQM14_12490, EQM14_14950.

## Further reactions
* Glycine => L-Serine. 5,10-Methylenetetrahydrofolate + Glycine + H2O <=> Tetrahydrofolate + L-Serine (R00945, EC 2.1.2.1). Catalysed by glycine hydroxymethyltransferase: EQM14_06150.
* Hydroxypyruvate => D-Glycerate. D-Glycerate + NAD+ <=> Hydroxypyruvate + NADH + H+ (R01388, EC 1.1.1.29). Catalysed by glycerate dehydrogenase: EQM14_11305.
* 2-Phospho-D-glycerate <=> Phosphoenolpyruvate. 2-Phospho-D-glycerate <=> Phosphoenolpyruvate + H2O (R00658, EC 4.2.1.11). Catalysed by enolase 1/2/3: EQM14_13565.
* Acetate <=> Acetyl phosphate. ATP + Acetate <=> ADP + Acetyl phosphate (R00315, EC 2.7.2.1). Catalysed by acetate kinase: EQM14_08410.
* Acetyl phosphate <=> Acetyl-CoA. Acetyl-CoA + Orthophosphate <=> CoA + Acetyl phosphate (R00230, EC 2.3.1.8). Catalysed by phosphate acetyltransferase: EQM14_00340.
* D-Fructose 1,6-bisphosphate => D-Fructose 6-phosphate. D-Fructose 1,6-bisphosphate + H2O <=> D-Fructose 6-phosphate + Orthophosphate (R00762, EC 3.1.3.11). Catalysed by fructose-1,6-bisphosphatase III: EQM14_09675.
* CO2 <=> CO. CO + H2O + 2 Oxidized ferredoxin <=> CO2 + 2 Reduced ferredoxin + 2 H+ (R07157, EC 1.2.7.4). Catalysed by anaerobic carbon-monoxide dehydrogenase iron sulfur subunit: EQM14_00800.
* L-Serine => 5,10-Methylenetetrahydromethanopterin. L-Serine + 5,6,7,8-Tetrahydromethanopterin <=> 5,10-Methylenetetrahydromethanopterin + Glycine + H2O (R09099, EC 2.1.2.1). Catalysed by glycine hydroxymethyltransferase: EQM14_06150.
* 2-Phospho-D-glycerate <=> 3-Phospho-D-glycerate (R01518, EC 5.4.2.11, 5.4.2.12). Catalysed by 2,3-bisphosphoglycerate-dependent phosphoglycerate mutase: EQM14_04255; 2,3-bisphosphoglycerate-independent phosphoglycerate mutase: EQM14_04970.
